DNA replication in Marinobacter psychrophilus

Class: Genetic information processing. Proteins placed by automatic annotation (unreviewed entries).

Member: ribonucleoside-diphosphate reductase (EC 1.17.4.1). Genes: ABA45_17885 (A0A0H4I4W8), ABA45_17880 (A0A0H4I8L3)
  a 2'-deoxyribonucleoside 5'-diphosphate + [thioredoxin]-disulfide + H2O = a ribonucleoside 5'-diphosphate + [thioredoxin]-dithiol [RHEA:23252]
